A KEGG organism pathway
Organism: Danio aesculapii (panther danio) (Eukaryotes > Animals > Fishes > Cypriniformes)
Derived from the reference map by orthology, which does not show that the pathway is active here.
Only part of this genome's gene assignments is listed here.

## Interactions and regulation (reference wiring, genes placed by orthology)
* Key: -> activation, -| inhibition, => induced expression, =| repressed expression, --- binding, -+- dissociation, ..> indirect effect, -/- lost interaction, ... state change.
* atr phosphorylates fanci
* wdr48a/wdr48b -| 130239288 [FANCL]
* telo2 -> atr
* The complex of 130239288 [FANCL] + fancc + hes4/hes1 + fance ubiquitinates fanci
* the complex of rmi1 + rmi2 + top3a/top3b --- rpa1/rpa3
* brca2 -> rad51

## Genes
* rev3l (130247779): DNA polymerase zeta [K02350; EC 2.7.7.7]
* top3a (130221475): DNA topoisomerase III [K03165; EC 5.6.2.1]
* top3b (130228912): DNA topoisomerase III [K03165; EC 5.6.2.1]
* poli (130228963): DNA polymerase iota [K03510; EC 2.7.7.7]
* polk (130229519): DNA polymerase kappa [K03511; EC 2.7.7.7]
* rad51 (130248120): DNA repair protein RAD51 [K04482]
* hes4 (130217096): hairy and enhancer of split 1 [K06054]
* hes1 (130230849): hairy and enhancer of split 1 [K06054]
* atr (130242282): serine/threonine-protein kinase ATR [K06640; EC 2.7.11.1]
* rpa1 (130242116): replication factor A1 [K07466]
* mlh1 (130239951): DNA mismatch repair protein MLH1 [K08734]
* brca2 (130241647): breast cancer 2 susceptibility protein [K08775]
* mus81 (130231774): crossover junction endonuclease MUS81 [K08991; EC 3.1.22.-]
* 130239288: E3 ubiquitin-protein ligase FANCL [K10606; EC 2.3.2.27]
* rpa3 (130246944): replication factor A3 [K10740]
* fancc (130234081): fanconi anemia group C protein [K10890]
* fance (130233549): fanconi anemia group E protein [K10892]
* fanci (130219096): fanconi anemia group I protein [K10895]
* rmi1 (130233149): RecQ-mediated genome instability protein 1 [K10990]
* telo2 (130218697): telomere length regulation protein [K11137]
* wdr48a (130218796): WD repeat-containing protein 48 [K15361]
* wdr48b (130248094): WD repeat-containing protein 48 [K15361]
* rmi2 (130221680): RecQ-mediated genome instability protein 2 [K15365]
* poln (130232818): DNA polymerase nu [K16618; EC 2.7.7.7]

Name of this pathway: Fanconi anemia pathway - Danio aesculapii (panther danio)
KEGG pathway daes03460
Class: Genetic Information Processing > Replication and repair
